G1/S transition

Organism: Oryza sativa Indica Group
Source: Plant Reactome R-OSI-9640887

Inferred computationally, by protein orthology, from the curated rice pathway; names of forms and residue numbers follow that pathway's proteins.

Part of: Mitosis
Sub-pathways:
- Assembly of pre-replication complex (followed by: Activation of pre-replication complex)
- Activation of pre-replication complex

Steps in order:

1. Activation of E2F:DP complex
DP:E2F:RBR → DP:E2F + Phospho-RBR
Location: nucleoplasm
Enzyme or catalyst: Phospho-CDKA:CycD, cyclin-dependent protein serine/threonine kinase activity (EC 2.7.11.22)
Where:
  DP:E2F:RBR = complex of DP, E2F, RBR
  DP = any of BGIOSGA001024, BGIOSGA031841
  E2F = any of BGIOSGA006304, BGIOSGA036595, BGIOSGA015708
  RBR = any of RBR1, BGIOSGA035379
  DP:E2F = complex of DP, E2F
  Phospho-RBR = any of phospho-BGIOSGA026573 (RBR1), phospho-BGIOSGA035379
  phospho-BGIOSGA026573 (RBR1): with phosphorylated residue
  phospho-BGIOSGA035379: with phosphorylated residue
  Phospho-CDKA:CycD = complex of CycD, phospho-BGIOSGA007417
  CycD = any of BGIOSGA029843, BGIOSGA030236, BGIOSGA030930, BGIOSGA028859
  phospho-BGIOSGA007417: with phosphorylated residue

Genes (sub-pathways included) (40): BGIOSGA000426, BGIOSGA001024, BGIOSGA003718, BGIOSGA004215, BGIOSGA004825, BGIOSGA005317, BGIOSGA006304, BGIOSGA007417, BGIOSGA012113, BGIOSGA012455, BGIOSGA015708, BGIOSGA015968, BGIOSGA019037, BGIOSGA019232, BGIOSGA020620, BGIOSGA022441, BGIOSGA024439, BGIOSGA028859, BGIOSGA029843, BGIOSGA030236, BGIOSGA030930, BGIOSGA031173, BGIOSGA031841, BGIOSGA033177, BGIOSGA033180, BGIOSGA034719, BGIOSGA034971, BGIOSGA035379, BGIOSGA036396, BGIOSGA036595, BGIOSGA036924, MCM3, MCM5, MCM6, MCM7, OsI_10291, OsI_13614, OsI_26966, OsI_36121, RBR1